AGORA2 Lactobacillus animalis ERR2221280: Glycine, serine, alanine, and threonine metabolism
Organism: Lactobacillus animalis ERR2221280
8 reactions and 7 genes.
Reactions are grouped by the subsystem they have in other AGORA2 strains.

1. aspartate kinase, irreversible
   L-aspartate + ATP => 4-Phospho-L-aspartate + ADP  (cytoplasm)
   Genes: ERR2221280.contigs.RAST.CDS.820

2. aspartate-semialdehyde dehydrogenase, EC 1.2.1.11
   L-Aspartate 4-semialdehyde + NADP+ + phosphate <=> 4-Phospho-L-aspartate + H+ + NADPH  (cytoplasm)
   Genes: ERR2221280.contigs.RAST.CDS.1028
   MetaNetX MNXR832

3. Glycine Hydroxymethyltransferase, Reversible, EC 2.1.2.1
   L-serine + 5,6,7,8-Tetrahydrofolate <=> Glycine + H2O + 5,10-Methylenetetrahydrofolate  (cytoplasm)
   Genes: ERR2221280.contigs.RAST.CDS.99
   Rhea 15484; KEGG R00945; MetaNetX MNXR100142

4. homoserine dehydrogenase (NADH), EC 1.1.1.3
   L-homoserine + NAD+ <=> L-Aspartate 4-semialdehyde + H+ + NADH  (cytoplasm)
   Genes: ERR2221280.contigs.RAST.CDS.822
   MetaNetX MNXR3044

5. homoserine dehydrogenase (NADPH), EC 1.1.1.3
   L-homoserine + NADP+ <=> L-Aspartate 4-semialdehyde + H+ + NADPH  (cytoplasm)
   Genes: ERR2221280.contigs.RAST.CDS.822
   MetaNetX MNXR3045

6. homoserine kinase, EC 2.7.1.39
   ATP + L-homoserine => ADP + H+ + O-phosphonato-L-homoserine(2-)  (cytoplasm)
   Genes: ERR2221280.contigs.RAST.CDS.823
   Rhea 13988; KEGG R01771; MetaNetX MNXR100737

7. Threonine Synthase, EC 4.2.3.1
   H2O + O-phosphonato-L-homoserine(2-) => phosphate + L-threonine  (cytoplasm)
   Genes: ERR2221280.contigs.RAST.CDS.821
   KEGG R01466; MetaNetX MNXR104846

8. Phosphoserine Transaminase, EC 2.6.1.52
   3-phosphonatooxypyruvate(3-) + L-glutamate => 2-Oxoglutarate + O-Phospho-L-serine  (cytoplasm)
   Genes: ERR2221280.contigs.RAST.CDS.211
   Rhea 14332; KEGG R04173; MetaNetX MNXR103225

Genes: ERR2221280.contigs.RAST.CDS.1028, ERR2221280.contigs.RAST.CDS.820, ERR2221280.contigs.RAST.CDS.99, ERR2221280.contigs.RAST.CDS.822, ERR2221280.contigs.RAST.CDS.823, ERR2221280.contigs.RAST.CDS.211, ERR2221280.contigs.RAST.CDS.821